Flagellar assembly - Sinorhizobium sp. CCBAU 05631
KEGG pathway sino02040
Organism: Sinorhizobium sp. CCBAU 05631 (Prokaryotes > Bacteria > Alphaproteobacteria > Sinorhizobium)
Derived from the reference map by orthology, which does not show that the pathway is active here.
Class: Cellular Processes > Cell motility

Genes
* SS05631_c03220: Flagellar hook-basal body complex protein FliE [K02408]
* SS05631_c03070: Flagellar M-ring protein FliF [K02409]
* SS05631_c03120: Flagellar motor switch protein FliG [K02410]
* SS05631_c03180: Flagellum-specific ATP synthase FliI [K02412; EC 7.4.2.8]
* SS05631_c03280: Flagellar biosynthesis protein FliL [K02415]
* SS05631_c03140: Flagellar motor switch protein FliM [K02416]
* SS05631_c03130: Flagellar motor switch protein FliN [K02417]
* SS05631_c03290: Flagellar biosynthesis protein FliP [K02419]
* SS05631_c03470: Flagellar biosynthesis protein FliQ [K02420]
* SS05631_c03490: Flagellar biosynthesis protein FliR [K02421]
* SS05631_c03480: Flagellar biosynthesis protein FlhA [K02400]
* SS05631_c03110: Flagellar biosynthesis protein FlhB [K02401]
* SS05631_c03240: Flagellar basal-body P-ring formation protein FlgA [K02386]
* SS05631_c03200: Flagellar basal-body rod protein FlgB [K02387]
* SS05631_c03210: Flagellar basal-body rod protein FlgC [K02388]
* SS05631_c03460: Flagellar basal-body rod modification protein FlgD [K02389]
* SS05631_c03410: Flagellar hook protein FlgE [K02390]
* SS05631_c03170: Flagellar basal-body rod protein FlgF [K02391]
* SS05631_c03230: Flagellar hook protein FlgE [K02392]
* SS05631_c03270: Flagellar L-ring protein FlgH [K02393]
* SS05631_c03250: Flagellar P-ring protein FlgI [K02394]
* SS05631_c03510: Flagellar protein FlgJ [peptidoglycan hydrolase] [K02395]
* SS05631_c03420: Flagellar hook-associated protein FlgK [K02396]
* SS05631_c03430: Flagellar hook-associated protein FlgL [K02397]
* SS05631_c03310: Flagellin protein FlaA [K02406]
* SS05631_c03320: Flagellin protein FlaA [K02406]
* SS05631_c03330: Flagellin protein FlaA [K02406]
* SS05631_c03340: Flagellin protein FlaA [K02406]
* SS05631_c03150: Flagellar motor rotation protein MotA [K02556]
* SS05631_c03360: Flagellar motor rotation protein MotB [K02557]
* SS05631_c32300: Flagellar motor rotation protein MotB [K02557]
* SS05631_c03370: Chemotaxis protein motC [K10564]
* SS05631_c03380: Flagellar hook-length control protein FliK [K10565]
* SS05631_c36950: L-Cystine ABC transporter, periplasmic cystine-binding protein [K02424]
* SS05631_c23810: RNA polymerase sigma factor RpoD [K03086]
* SS05631_c00180: RNA polymerase sigma-54 factor RpoN [K03092]
